Carbohydrate-active enzymes of one genome, by CAZy family (locus or protein name [GenBank protein]).
Glycoside Hydrolases (GH) in 37 proteins; GlycosylTransferases (GT) in 32 proteins; Carbohydrate Esterases (CE) in 5 proteins; Carbohydrate-Binding Modules (CBM) in 7 proteins

GH1
  Balat_0151 [ACS47112.1]
GH2
  Balat_0476 (LacZ) [ACS47422.1]
  Balat_0268 [ACS47226.1]
GH3
  Balat_0049 [ACS47012.1]
  Balat_1025 [ACS47950.1]
  Balat_1551 [ACS48458.1]
GH5+CBM10
  Balat_1450 [ACS48364.1]
GH13
  Balat_1593 [ACS48494.1]
  Balat_1566 [ACS48473.1]
  Balat_0138 [ACS47099.1]
  Balat_1573 [ACS48480.1]
  Balat_0952 [ACS47880.1]
  Balat_1458 [ACS48371.1]
  Balat_0924 (fragment) [ACS47852.1]
GH25
  Balat_1516 [ACS48425.1]
  Balat_1517 [ACS48426.1]
GH30
  Balat_0052 [ACS47015.1]
  Balat_1418 [ACS48334.1]
GH32
  Balat_1241 [ACS48164.1]
GH36
  Balat_1601 [ACS48502.1]
  Balat_1537 [ACS48445.1]
  Balat_1596 [ACS48497.1]
GH42
  Balat_0053 [ACS47016.1]
  Balat_0484 [ACS47430.1]
GH43
  Balat_0512 [ACS47454.1]
GH43+CBM91
  Balat_0520 [ACS47462.1]
  Balat_0517 [ACS47459.1]
GH51
  Balat_0065 [ACS47028.1]
GH77
  Balat_0373 [ACS47323.1]
  Balat_1567 [ACS48474.1]
GH94
  Balat_1421 (fragment) [ACS48337.1]
GH127
  Balat_1589 [ACS48490.1]
GHnc
  Balat_1370 [ACS48286.1]
GT1
  Balat_1401 (fragment) [ACS48317.1]
GT2
  Balat_0491 [ACS47434.1]
  Balat_0493 [ACS47436.1]
  Balat_1382 [ACS48298.1]
  Balat_1381 [ACS48297.1]
  Balat_1379 [ACS48295.1]
  Balat_1354 [ACS48270.1]
  Balat_1384 [ACS48300.1]
  Balat_1509 [ACS48418.1]
  Balat_1511 [ACS48420.1]
  Balat_1515 [ACS48424.1]
  Balat_1374 (fragment) [ACS48290.1]
  Balat_1386 [ACS48302.1]
  Balat_1391 [ACS48307.1]
  Balat_1402 [ACS48318.1]
  Balat_1403 [ACS48319.1]
  Balat_1525 [ACS48434.1]
GT4
  Balat_0613 [ACS47554.1]
  Balat_0824 [ACS47758.1]
  Balat_0888 [ACS47817.1]
  Balat_1101 [ACS48024.1]
GT28
  Balat_1198 [ACS48121.1]
GT35
  Balat_0076 [ACS47039.1]
GT39
  Balat_1546 [ACS48454.1]
GT51
  Balat_0218 [ACS47178.1]
  Balat_1357 [ACS48273.1]
GT111
  Balat_1385 [ACS48301.1]
GT119
  Balat_1199 [ACS48122.1]
  Balat_0087 [ACS47050.1]
GT127
  Balat_1383 [ACS48299.1]
GTnc
  Balat_1002 [ACS47928.1]
  Balat_1387 [ACS48303.1]
CE2
  Balat_0150 [ACS47111.1]
CE4
  Balat_0171 [ACS47132.1]
  Balat_0127 [ACS47088.1]
CE20
  Balat_0518 [ACS47460.1]
CEnc
  Balat_0468 [ACS47414.1]
CBM48+GH13
  Balat_0376 [ACS47326.1]
  Balat_0977 [ACS47904.1]
  Balat_0995 [ACS47921.1]
  Balat_1562 [ACS48469.1]

Together, these records describe Bifidobacterium animalis subsp. lactis DSM 10140.